S-adenosylmethioninamine biosynthesis in Fonsecaea erecta

Class: Amine and polyamine biosynthesis. Proteins placed by automatic annotation (unreviewed entries).

Other members. Genes: AYL99_03793 (A0A178ZP56)
